Organism: Draconibacterium sediminis. Proteins placed by automatic annotation (unreviewed entries).

Sub-pathway: CoA from (R)-pantothenate
Step 1 of 5: pantothenate kinase (EC 2.7.1.33). Genes: coaX (LH29_15935, A0A0D8JAT5), coaX (LH29_02725, A0A0D8JF09)
  (R)-pantothenate + ATP = (R)-4'-phosphopantothenate + ADP + H(+) [RHEA:16373]
Step 3 of 5: phosphopantothenoylcysteine decarboxylase (EC 4.1.1.36); phosphopantothenate--cysteine ligase (CTP) (EC 6.3.2.5). Genes: coaBC (LH29_11745, A0A0D8JAK5)
  N-[(R)-4-phosphopantothenoyl]-L-cysteine + H(+) = (R)-4'-phosphopantetheine + CO2 [RHEA:16793]
  (R)-4'-phosphopantothenate + L-cysteine + CTP = N-[(R)-4-phosphopantothenoyl]-L-cysteine + CMP + diphosphate + H(+) [RHEA:19397]
Step 4 of 5: pantetheine-phosphate adenylyltransferase (EC 2.7.7.3). Genes: coaD (LH29_03520, A0A0D8JD98)
  (R)-4'-phosphopantetheine + ATP + H(+) = 3'-dephospho-CoA + diphosphate [RHEA:19801]
Step 5 of 5: dephospho-CoA kinase (EC 2.7.1.24). Genes: coaE (LH29_08565, A0A0D8JHS7)
  3'-dephospho-CoA + ATP = ADP + CoA + H(+) [RHEA:18245]

Pathway: coenzyme A biosynthesis (cofactor biosynthesis) in Draconibacterium sediminis.
